A KEGG organism pathway
Organism: Mesocricetus auratus (golden hamster) (Eukaryotes > Animals > Mammals > Rodents)
Projected from a reference pathway through KEGG orthologs, so not all of it need apply to this organism.

[Reactions]
* beta-Carotene => Retinal. beta-Carotene + Oxygen <=> 2 Retinal (R00032, EC 1.13.11.63). Catalysed by beta-carotene 15,15'-dioxygenase: Bco1 (101840370).
* Retinal => Retinoate. Retinal + NAD+ + H2O <=> Retinoate + NADH + H+ (R02123, EC 1.2.1.36). Catalysed by retinal dehydrogenase: 101822890, Aldh1a3 (101827627), Aldh1a2 (101830606), 101832671, 101835395.
* Retinoate => all-trans-Retinoyl-beta-glucuronide. Retinoate + UDP-glucuronate <=> all-trans-Retinoyl-beta-glucuronide + UDP (R02902, EC 2.4.1.17). Catalysed by glucuronosyltransferase: 101822554, 101822914, 101841486, 101842056, 101842501, 101843034, 101843125, 101843667, 101843930, 101844450, 101844897, 110340534, 121140860, 121140861, 121140865, 121140982, 121142750, 121142751, 121142752.
* Retinoate => all-trans-18-Hydroxyretinoic acid. Retinoate + [Reduced NADPH---hemoprotein reductase] + Oxygen <=> all-trans-18-Hydroxyretinoic acid + [Oxidized NADPH---hemoprotein reductase] + H2O (R08390, EC 1.14.14.1, 1.14.14.-). Catalysed by cytochrome P450 family 1 subfamily A1: 101844540; cytochrome P450 family 2 subfamily A: 101825889, 101826326, 101826941; cytochrome P450 family 2 subfamily B: 101833813, 101844221, 101844487, 101844759, 110339371, 110339777, 121135526, 121135543; cytochrome P450 family 2 subfamily C: 101823450, 101829294, 101830378, 101831088, 101831527, 101832144, 101832611, 101841752, 101842021; cytochrome P450 family 3 subfamily A: 101831686, 101831958, 101832126, 101836914, 101839056; long-chain fatty acid omega-monooxygenase: 101823194, 101832451, 101832714, 101844652, 121132790; cytochrome P450 family 26 subfamily A: 101836237; cytochrome P450 family 26 subfamily B: 101840643; cytochrome P450 family 26 subfamily C: 101836485.
* Retinoate => all-trans-5,6-Epoxyretinoic acid. Retinoate + NADPH + H+ + Oxygen <=> all-trans-5,6-Epoxyretinoic acid + NADP+ + H2O (R08391, EC 1.14.14.1). Catalysed by cytochrome P450 family 2 subfamily A: 101825889, 101826326, 101826941; cytochrome P450 family 2 subfamily B: 101833813, 101844221, 101844487, 101844759, 110339371, 110339777, 121135526, 121135543; cytochrome P450 family 2 subfamily S1: 101828339; cytochrome P450 family 3 subfamily A: 101831686, 101831958, 101832126, 101836914, 101839056.
* Retinoate => all-trans-4-Hydroxyretinoic acid. Retinoate + [Reduced NADPH---hemoprotein reductase] + Oxygen <=> all-trans-4-Hydroxyretinoic acid + [Oxidized NADPH---hemoprotein reductase] + H2O (R08392, EC 1.14.14.1, 1.14.14.-). Catalysed by cytochrome P450 family 1 subfamily A1: 101844540; cytochrome P450 family 1 subfamily A2: 101825565; cytochrome P450 family 2 subfamily A: 101825889, 101826326, 101826941; cytochrome P450 family 2 subfamily B: 101833813, 101844221, 101844487, 101844759, 110339371, 110339777, 121135526, 121135543; cytochrome P450 family 2 subfamily C: 101823450, 101829294, 101830378, 101831088, 101831527, 101832144, 101832611, 101841752, 101842021; cytochrome P450 family 2 subfamily S1: 101828339; cytochrome P450 family 2 subfamily W1: 101830183; cytochrome P450 family 3 subfamily A: 101831686, 101831958, 101832126, 101836914, 101839056; cytochrome P450 family 26 subfamily A: 101836237; cytochrome P450 family 26 subfamily B: 101840643; cytochrome P450 family 26 subfamily C: 101836485.
* Retinal => Retinoate. Retinal + Oxygen + H2O <=> Retinoate + Hydrogen peroxide (R02125, EC 1.2.3.1). Catalysed by aldehyde oxidase: 101823275, 101823544, 101823809, 101842897.
* 11-cis-Retinal <=> 11-cis-Retinol. 11-cis-Retinol + NAD+ <=> 11-cis-Retinal + NADH + H+ (R03048, EC 1.1.1.315, 1.1.1.-). Catalysed by 11-cis-retinol dehydrogenase / 3alpha-hydroxysteroid dehydrogenase: Rdh5 (101842006); retinol dehydrogenase 10: Rdh10 (101835129).
* 11-cis-Retinol => 11-cis-Retinyl palmitate. Palmitoyl-CoA + 11-cis-Retinol <=> CoA + 11-cis-Retinyl palmitate (R08381, EC 2.3.1.76). Catalysed by diacylglycerol O-acyltransferase 1: Dgat1 (101839431).
* 11-cis-Retinol => 11-cis-Retinyl palmitate. Palmitoylphosphatidylcholine + 11-cis-Retinol <=> 11-cis-Retinyl palmitate + 2-Acyl-sn-glycero-3-phosphocholine (R08389, EC 2.3.1.135). Catalysed by phosphatidylcholine-retinol O-acyltransferase: Lrat (101832465).
* 11-cis-Retinal <=> 11-cis-Retinol. 11-cis-Retinol + NADP+ <=> 11-cis-Retinal + NADPH + H+ (R08380, EC 1.1.1.-). Catalysed by retinol dehydrogenase 10: Rdh10; retinol dehydrogenase 11: Rdh11 (101825220).
* 9-cis-Retinol <=> 9-cis-Retinal. 9-cis-Retinol + NAD+ <=> 9-cis-Retinal + NADH + H+ (R08382, EC 1.1.1.315). Catalysed by 11-cis-retinol dehydrogenase / 3alpha-hydroxysteroid dehydrogenase: Rdh5.
* 9-cis-Retinal => 9-cis-Retinoic acid. 9-cis-Retinal + Oxygen + H2O <=> 9-cis-Retinoic acid + Hydrogen peroxide (R08384, EC 1.2.3.1). Catalysed by aldehyde oxidase: 101823275, 101823544, 101823809, 101842897.
* 9-cis-Retinal => 9-cis-Retinoic acid. 9-cis-Retinal + NAD+ + H2O <=> 9-cis-Retinoic acid + NADH + H+ (R08385, EC 1.2.1.36). Catalysed by retinal dehydrogenase: 101822890, Aldh1a3, Aldh1a2, 101832671, 101835395.
* 9-cis-Retinol <=> 9-cis-Retinal. 9-cis-Retinol + NADP+ <=> 9-cis-Retinal + NADPH + H+ (R08383, EC 1.1.1.-). Catalysed by dehydrogenase/reductase SDR family member 4: 101833108; retinol dehydrogenase 11: Rdh11; retinol dehydrogenase 12: Rdh12 (101824957).
* Retinol <=> Retinal. Retinol + NAD+ <=> Retinal + NADH + H+ (R02124, EC 1.1.1.1, 1.1.1.105). Catalysed by S-(hydroxymethyl)glutathione dehydrogenase / alcohol dehydrogenase: 101844855; retinol dehydrogenase / 3alpha-hydroxysteroid dehydrogenase: Dhrs9 (101840866); alcohol dehydrogenase 1/7: 101822784, 101823051, 121142314, 121142315, Adh7 (121142316); alcohol dehydrogenase 6: 101822511; alcohol dehydrogenase 4: 101836391; all-trans-retinol dehydrogenase (NAD+): 101823255; dehydrogenase/reductase SDR family member 7C: Dhrs7c (101823358).
* Retinol => Retinyl ester. Acyl-CoA + Retinol <=> CoA + Retinyl ester (R02366, EC 2.3.1.76). Catalysed by diacylglycerol O-acyltransferase 1: Dgat1; diacylglycerol O-acyltransferase 2-like protein 4: Awat2 (101841831).
* Retinol <=> Retinyl palmitate. Palmitoyl-CoA + Retinol <=> CoA + Retinyl palmitate (R02367, EC 2.3.1.76). Catalysed by diacylglycerol O-acyltransferase 1: Dgat1; diacylglycerol O-acyltransferase 2-like protein 4: Awat2.
* Retinol => all-trans-13,14-Dihydroretinol. all-trans-13,14-Dihydroretinol + Acceptor <=> Retinol + Reduced acceptor (R07163, EC 1.3.99.23). Catalysed by all-trans-retinol 13,14-reductase: Retsat (101826028).
* Retinol <=> Retinal. Retinol + NADP+ <=> Retinal + NADPH + H+ (R08379, EC 1.1.1.300, 1.1.1.-). Catalysed by short-chain dehydrogenase/reductase 3: Dhrs3 (101840839); dehydrogenase/reductase SDR family member 4: 101833108; retinol dehydrogenase 8: Rdh8 (101844747); retinol dehydrogenase 10: Rdh10; retinol dehydrogenase 11: Rdh11; retinol dehydrogenase 12: Rdh12; retinol dehydrogenase 13: Rdh13 (101841224).
* Retinol => Retinyl ester. Phosphatidylcholine + Retinol <=> 2-Acyl-sn-glycero-3-phosphocholine + Retinyl ester (R08387, EC 2.3.1.135). Catalysed by phosphatidylcholine-retinol O-acyltransferase: Lrat.
* Retinyl ester => 11-cis-Retinol. Retinyl ester + H2O <=> 11-cis-Retinol + Fatty acid (R08388, EC 3.1.1.64). Catalysed by retinoid isomerohydrolase / lutein isomerase: Rpe65 (101841952).

This pathway is Retinol metabolism - Mesocricetus auratus (golden hamster).
KEGG pathway maua00830
Class: Metabolism > Metabolism of cofactors and vitamins
